One subsystem of EMBL GEMs Piscicoccus intestinalis NBRC 104926, a genome-scale metabolic model of Piscicoccus intestinalis NBRC 104926: 16 reactions and 9 genes.
The model file names no subsystems; reactions are grouped by the subsystem or pathway that their identifiers have in BiGG, VMH, KEGG or MetaCyc, so a group may be only a fragment of its pathway.

1. Aldehyde dehydrogenase  propanal  NAD
   H2O + NAD+ + Propanal → 2 H+ + NADH + Propionate (n-C3:0)  (cytosol)
   Genes: WP_084343558.1

2. Aldehyde dehydrogenase  aminoacetaldehyde  NAD
   H2O + NAD+ + Aminoacetaldehyde → Glycine + H+ + NADH  (cytosol)
   Genes: WP_084343558.1

3. Arabinose reductase, EC 1.1.1.2, 1.1.1.21
   L-Arabinose + H+ + NADPH ⇌ NADP+ + L Arabinitol  (cytosol)
   Genes: WP_068426492.1 or WP_084343205.1

4. Beta glucosidase  cellobiose, EC 3.2.1.21, 3.2.1.74
   H2O + Cellobiose → 2 D-Glucose  (extracellular space)
   Genes: WP_068429408.1

5. Beta glucosidase  methyl alpha D glucoside, EC 3.2.1.21
   H2O + Alpha Methyl D glucoside → D-Glucose + Methanol  (extracellular space)
   Genes: WP_068429408.1

6. Beta glucosidase, EC 3.2.1.21
   H2O + Beta Methylglucoside → D-Glucose + Methanol  (extracellular space)
   Genes: WP_068429408.1

7. Glucarate dehydratase, EC 4.2.1.40
   D-Glucarate → H2O + 5 Dehydro 4 deoxy D glucarate  (cytosol)
   Genes: WP_068431357.1

8. 5 dehydro 4 deoxyglucarate aldolase, EC 4.1.2.20
   5 Dehydro 4 deoxy D glucarate → Pyruvate + 2 Hydroxy 3 oxopropanoate  (cytosol)

9. 2 hydroxy 3 oxopropionate reductase  NAD, EC 1.1.1, 1.1.1.60
   (R)-Glycerate + NAD+ ⇌ H+ + NADH + 2 Hydroxy 3 oxopropanoate  (cytosol)

10. Gluconokinase, EC 2.7.1.12
   ATP + D Gluconate → 6-Phospho-D-gluconate + ADP + H+  (cytosol)

11. Inositol catabolic reactions  lumped
   ATP + 2-Inosose → ADP + Dihydroxyacetone phosphate + 2 H+ + Malonate semialdehyde  (cytosol)

12. Methyl cis aconitase
   2-Methylcitrate ⇌ Methylisocitrate  (cytosol)

13. Maltodextrin glucosidase  dextrin
   2 H2O + Dextrin → 2 D-Glucose  (cytosol)
   Genes: WP_084343863.1

14. B phosphoglucomutase, EC 5.4.2.6
   Beta D glucose 6 phosphate ⇌ Beta D Glucose 1 phosphate  (cytosol)

15. Salicin 6 phosphate glucohydrolase, EC 3.2.1.86
   H2O + Salicin 6-phosphate → D-Glucose 6-phosphate + 2 Hydroxymethyl phenol  (cytosol)
   Genes: WP_068430458.1 or WP_068431063.1

16. Tartrate decarboxylase, EC 4.1.1.73
   H+ + L-tartrate → CO2 + (R)-Glycerate  (cytosol)
   Genes: WP_068428398.1

Genes: WP_084343558.1, WP_068426492.1, WP_084343205.1, WP_068429408.1, WP_068431357.1, WP_084343863.1, WP_068430458.1, WP_068431063.1, WP_068428398.1

Subsystem: Carbohydrates and related molecules